Organism: Aeromonas simiae. Proteins placed by automatic annotation (unreviewed entries).

Sub-pathway: S-methyl-5-thio-alpha-D-ribose 1-phosphate from S-methyl-5'-thioadenosine (hydrolase route)
Step 1 of 2: adenosylhomocysteine nucleosidase (EC 3.2.2.9); methylthioadenosine nucleosidase (EC 3.2.2.16). Genes: mtnN (FE240_10850, A0A5J6X0L9)
  S-methyl-5'-thioadenosine + H2O = 5-(methylsulfanyl)-D-ribose + adenine [RHEA:13617]
  S-adenosyl-L-homocysteine + H2O = S-(5-deoxy-D-ribos-5-yl)-L-homocysteine + adenine [RHEA:17805]
  5'-deoxyadenosine + H2O = 5-deoxy-D-ribose + adenine [RHEA:29859]

Pathway: L-methionine biosynthesis via salvage pathway (amino-acid biosynthesis) in Aeromonas simiae.
